Propanoate degradation in Acetobacter vaccinii

Class: Organic acid metabolism. Proteins placed by automatic annotation (unreviewed entries).

Member: methylisocitrate lyase (EC 4.1.3.30). Genes: prpB (FLP30_07395, A0A5C1YPV0)
  (2S,3R)-3-hydroxybutane-1,2,3-tricarboxylate = pyruvate + succinate [RHEA:16809]
